Lysine biosynthesis - Nitrogeniibacter mangrovi
KEGG pathway azq00300
Organism: Nitrogeniibacter mangrovi (Prokaryotes > Bacteria > Betaproteobacteria > Nitrogeniibacter)
The steps and any description are KEGG's general ones. This genome's genes are matched to them by orthology.
Class: Metabolism > Amino acid metabolism

Lysine biosynthesis, succinyl-DAP pathway, aspartate => lysine (module M00016, complete in this genome):
(1) L-Aspartate => 4-Phospho-L-aspartate. ATP + L-Aspartate <=> ADP + 4-Phospho-L-aspartate (R00480, EC 2.7.2.4). Catalysed by aspartate kinase: G3580_10790.
(2) 4-Phospho-L-aspartate => L-Aspartate 4-semialdehyde. L-Aspartate 4-semialdehyde + Orthophosphate + NADP+ <=> 4-Phospho-L-aspartate + NADPH + H+ (R02291, EC 1.2.1.11). Catalysed by aspartate-semialdehyde dehydrogenase: asd (G3580_11405).
(3) L-Aspartate 4-semialdehyde => (2S,4S)-4-Hydroxy-2,3,4,5-tetrahydrodipicolinate. L-Aspartate 4-semialdehyde + Pyruvate <=> (2S,4S)-4-Hydroxy-2,3,4,5-tetrahydrodipicolinate + H2O (R10147, EC 4.3.3.7). Catalysed by 4-hydroxy-tetrahydrodipicolinate synthase: G3580_10890.
(4) (2S,4S)-4-Hydroxy-2,3,4,5-tetrahydrodipicolinate => 2,3,4,5-Tetrahydrodipicolinate. 2,3,4,5-Tetrahydrodipicolinate + NAD+ + H2O <=> (2S,4S)-4-Hydroxy-2,3,4,5-tetrahydrodipicolinate + NADH + H+ (R04198, EC 1.17.1.8). Catalysed by 4-hydroxy-tetrahydrodipicolinate reductase: dapB (G3580_11230). Alternatively: 2,3,4,5-Tetrahydrodipicolinate + NADP+ + H2O <=> (2S,4S)-4-Hydroxy-2,3,4,5-tetrahydrodipicolinate + NADPH + H+ (R04199, EC 1.17.1.8). Catalysed by 4-hydroxy-tetrahydrodipicolinate reductase: dapB.
(5) 2,3,4,5-Tetrahydrodipicolinate => N-Succinyl-2-L-amino-6-oxoheptanedioate. Succinyl-CoA + 2,3,4,5-Tetrahydrodipicolinate + H2O <=> CoA + N-Succinyl-2-L-amino-6-oxoheptanedioate (R04365, EC 2.3.1.117). Catalysed by 2,3,4,5-tetrahydropyridine-2,6-dicarboxylate N-succinyltransferase: dapD (G3580_10535).
(6) N-Succinyl-2-L-amino-6-oxoheptanedioate <=> N-Succinyl-LL-2,6-diaminoheptanedioate. N-Succinyl-LL-2,6-diaminoheptanedioate + 2-Oxoglutarate <=> N-Succinyl-2-L-amino-6-oxoheptanedioate + L-Glutamate (R04475, EC 2.6.1.17). Catalysed by acetylornithine/N-succinyldiaminopimelate aminotransferase: G3580_11665; N-succinyldiaminopimelate aminotransferase: G3580_10530.
(7) N-Succinyl-LL-2,6-diaminoheptanedioate => LL-2,6-Diaminoheptanedioate. N-Succinyl-LL-2,6-diaminoheptanedioate + H2O <=> Succinate + LL-2,6-Diaminoheptanedioate (R02734, EC 3.5.1.18). Catalysed by succinyl-diaminopimelate desuccinylase: dapE (G3580_10545).
(8) LL-2,6-Diaminoheptanedioate <=> meso-2,6-Diaminoheptanedioate (R02735, EC 5.1.1.7). Catalysed by diaminopimelate epimerase: dapF (G3580_02605).
(9) meso-2,6-Diaminoheptanedioate => L-Lysine. meso-2,6-Diaminoheptanedioate <=> L-Lysine + CO2 (R00451, EC 4.1.1.20). Catalysed by diaminopimelate decarboxylase: lysA (G3580_03505), G3580_13350.

Further reactions:
- meso-2,6-Diaminoheptanedioate => UDP-N-acetylmuramoyl-L-alanyl-gamma-D-glutamyl-meso-2,6-diaminopimelate. ATP + UDP-N-acetylmuramoyl-L-alanyl-D-glutamate + meso-2,6-Diaminoheptanedioate <=> ADP + Orthophosphate + UDP-N-acetylmuramoyl-L-alanyl-gamma-D-glutamyl-meso-2,6-diaminopimelate (R02788, EC 6.3.2.13). Catalysed by UDP-N-acetylmuramoyl-L-alanyl-D-glutamate--2,6-diaminopimelate ligase: G3580_04865.
- UDP-N-acetylmuramoyl-L-alanyl-gamma-D-glutamyl-meso-2,6-diaminopimelate => UDP-N-acetylmuramoyl-L-alanyl-D-glutamyl-6-carboxy-L-lysyl-D-alanyl-D-alanine. ATP + UDP-N-acetylmuramoyl-L-alanyl-gamma-D-glutamyl-meso-2,6-diaminopimelate + D-Alanyl-D-alanine <=> ADP + Orthophosphate + UDP-N-acetylmuramoyl-L-alanyl-D-glutamyl-6-carboxy-L-lysyl-D-alanyl-D-alanine (R04617, EC 6.3.2.10). Catalysed by UDP-N-acetylmuramoyl-tripeptide--D-alanyl-D-alanine ligase: murF (G3580_04870).

Modules complete in this genome:
- Lysine biosynthesis, succinyl-DAP pathway, aspartate => lysine (M00016)
